Inositol phosphate metabolism - Ruminiclostridium cellulolyticum
KEGG pathway cce00562
Organism: Ruminiclostridium cellulolyticum (Prokaryotes > Bacteria > Clostridia > Ruminiclostridium)
Derived from the reference map by orthology, which does not show that the pathway is active here.
Class: Metabolism > Carbohydrate metabolism

## Reactions
  1D-myo-Inositol 3-phosphate => myo-Inositol. 1D-myo-Inositol 3-phosphate + H2O <=> myo-Inositol + Orthophosphate (R01187, EC 3.1.3.25). Catalysed by myo-inositol-1(or 4)-monophosphatase: Ccel_2471.
  Inositol 1-phosphate => myo-Inositol. Inositol 1-phosphate + H2O <=> myo-Inositol + Orthophosphate (R01185, EC 3.1.3.25). Catalysed by myo-inositol-1(or 4)-monophosphatase: Ccel_2471.
  Glycerone phosphate => D-Glyceraldehyde 3-phosphate. D-Glyceraldehyde 3-phosphate <=> Glycerone phosphate (R01015, EC 5.3.1.1). Catalysed by triosephosphate isomerase (TIM): Ccel_2260.
  myo-Inositol 4-phosphate => myo-Inositol. myo-Inositol 4-phosphate + H2O <=> myo-Inositol + Orthophosphate (R01186, EC 3.1.3.25). Catalysed by myo-inositol-1(or 4)-monophosphatase: Ccel_2471.
